Pathway: Toluene degradation - Mycolicibacterium holsaticum
KEGG pathway mhol00623
Organism: Mycolicibacterium holsaticum (Prokaryotes > Bacteria > Actinomycetota > Mycolicibacterium)
Projected from a reference pathway through KEGG orthologs, so not all of it need apply to this organism.
Only part of this genome's gene assignments is listed here.
Class: Metabolism > Xenobiotics biodegradation and metabolism

Reactions
- 3-Chloro-2-methyldienelactone => 3-Chloro-2-methylmaleylacetate. 3-Chloro-2-methyldienelactone + H2O <=> 3-Chloro-2-methylmaleylacetate (R09220, EC 3.1.1.45). Catalysed by carboxymethylenebutenolidase: K3U96_12465.
- 2-Chloro-5-methyl-cis-dienelactone => 2-Chloro-5-methylmaleylacetate. 2-Chloro-5-methyl-cis-dienelactone + H2O <=> 2-Chloro-5-methylmaleylacetate (R09222, EC 3.1.1.45). Catalysed by carboxymethylenebutenolidase: K3U96_12465.
